Organism: Shimia litoralis. Proteins placed by automatic annotation (unreviewed entries).

Sub-pathway: D-glyceraldehyde 3-phosphate and glycerone phosphate from D-glucose
Step 2 of 4: glucose-6-phosphate isomerase (EC 5.3.1.9). Genes: pgi (FAP39_07200, A0A4U7N5S7)
  alpha-D-glucose 6-phosphate = beta-D-fructose 6-phosphate [RHEA:11816]

Sub-pathway: D-glyceraldehyde 3-phosphate from glycerone phosphate
Step 1 of 1: triose-phosphate isomerase (EC 5.3.1.1). Genes: tpiA (FAP39_13445, A0A4U7MY76)
  D-glyceraldehyde 3-phosphate = dihydroxyacetone phosphate [RHEA:18585]

Sub-pathway: pyruvate from D-glyceraldehyde 3-phosphate
Step 2 of 5: phosphoglycerate kinase (EC 2.7.2.3). Genes: pgk (FAP39_08775, A0A4U7N521)
  (2R)-3-phosphoglycerate + ATP = (2R)-3-phospho-glyceroyl phosphate + ADP [RHEA:14801]
Step 3 of 5: phosphoglycerate mutase (2,3-diphosphoglycerate-dependent) (EC 5.4.2.11); phosphoglycerate mutase (2,3-diphosphoglycerate-independent) (EC 5.4.2.12). Genes: gpmI (FAP39_03350, A0A4U7N8H4)
  (2R)-2-phosphoglycerate = (2R)-3-phosphoglycerate [RHEA:15901]
Step 4 of 5: phosphopyruvate hydratase (EC 4.2.1.11). Genes: eno (FAP39_10160, A0A4U7N4D4)
  (2R)-2-phosphoglycerate = phosphoenolpyruvate + H2O [RHEA:10164]
Step 5 of 5: pyruvate kinase (EC 2.7.1.40). Genes: pyk (FAP39_14540, A0A4U7MX62)
  pyruvate + ATP = phosphoenolpyruvate + ADP + H(+) [RHEA:18157]

Not placed at a step:
Other members. Genes: FAP39_08770 (A0A4U7N5H9)

Pathway: glycolysis (carbohydrate degradation) in Shimia litoralis.
